# Photosynthesis > photophosphorylation > cytochrome b6/f complex > assembly > CCB cytochrome b6 maturation system (system IV)

Organism: Citrus clementina
Source: MapMan bin assignment (PLAZA 5.0)

Photosynthesis > photophosphorylation > cytochrome b6/f complex > assembly > CCB cytochrome b6 maturation system (system IV) > assembly factor (CCB1) (1):
LOC18051935

Photosynthesis > photophosphorylation > cytochrome b6/f complex > assembly > CCB cytochrome b6 maturation system (system IV) > assembly factor (CCB2) (1):
LOC18031405

Photosynthesis > photophosphorylation > cytochrome b6/f complex > assembly > CCB cytochrome b6 maturation system (system IV) > assembly factor (CCB3) (1):
LOC18044084

Photosynthesis > photophosphorylation > cytochrome b6/f complex > assembly > CCB cytochrome b6 maturation system (system IV) > assembly factor (CCB4) (1):
LOC18044247

Identifier: 1.1.2.9.1
Parent bin: Photosynthesis > photophosphorylation > cytochrome b6/f complex > assembly
Child terms with annotated genes: Photosynthesis > photophosphorylation > cytochrome b6/f complex > assembly > CCB cytochrome b6 maturation system (system IV) > assembly factor (CCB1) (1); Photosynthesis > photophosphorylation > cytochrome b6/f complex > assembly > CCB cytochrome b6 maturation system (system IV) > assembly factor (CCB2) (1); Photosynthesis > photophosphorylation > cytochrome b6/f complex > assembly > CCB cytochrome b6 maturation system (system IV) > assembly factor (CCB3) (1); Photosynthesis > photophosphorylation > cytochrome b6/f complex > assembly > CCB cytochrome b6 maturation system (system IV) > assembly factor (CCB4) (1)
